MapMan bin: Protein modification > phosphorylation > TKL protein kinase superfamily > protein kinase (CrlRLK1)
Species: Oryza brachyantha
Database: MapMan bin assignment (PLAZA 5.0)
Identifier: 18.4.1.16
Parent bin: Protein modification > phosphorylation > TKL protein kinase superfamily

Genes assigned to this bin (14):
- LOC102702571 (probable receptor-like protein kinase At2g21480)
- LOC102705611 (probable receptor-like protein kinase At5g61350)
- LOC102706393 (probable receptor-like protein kinase At1g30570)
- LOC102707303 (probable receptor-like protein kinase At1g30570)
- LOC102710021 (receptor-like protein kinase FERONIA)
- LOC102716781 (receptor-like protein kinase FERONIA)
- LOC102720367 (receptor-like protein kinase HERK 1)
- LOC107304499 (receptor-like protein kinase HERK 1)
- LOC107305190 (probable receptor-like protein kinase At5g24010)
- OB0093G10050
- OB01G19780
- OB01G41250
- OB03G11860
- OB03G22850
